Organism: Oryza sativa Kitaake
Source: MapMan bin assignment (PLAZA 5.0)

Genes assigned to this bin (1):
- OsKitaake03g173700

MapMan bin: Protein biosynthesis > ribosome biogenesis > large ribosomal subunit (LSU) > LSU processome > pre-60S ribosomal subunit nuclear assembly > assembly factor (SSF1)
Identifier: 17.1.2.2.1.1
Parent bin: Protein biosynthesis > ribosome biogenesis > large ribosomal subunit (LSU) > LSU processome > pre-60S ribosomal subunit nuclear assembly
